# Toll-like receptor signaling pathway - Trichophyton verrucosum
KEGG pathway tve04620
Organism: Trichophyton verrucosum (Eukaryotes > Fungi > Ascomycetes > Eurotiomycetes)
The steps and any description are KEGG's general ones. This genome's genes are matched to them by orthology.
Class: Organismal Systems > Immune system

Specific families of pattern recognition receptors are responsible for detecting microbial pathogens and generating innate immune responses. Toll-like receptors (TLRs) are membrane-bound receptors identified as homologs of Toll in Drosophila. Mammalian TLRs are expressed on innate immune cells, such as macrophages and dendritic cells, and respond to the membrane components of Gram-positive or Gram-negative bacteria. Pathogen recognition by TLRs provokes rapid activation of innate immunity by inducing production of proinflammatory cytokines and upregulation of costimulatory molecules. TLR signaling pathways are separated into two groups: a MyD88-dependent pathway that leads to the production of proinflammatory cytokines with quick activation of NF-{kappa}B and MAPK, and a MyD88-independent pathway associated with the induction of IFN-beta and IFN-inducible genes, and maturation of dendritic cells with slow activation of NF-{kappa}B and MAPK.

## Genes
  TRV_02036: hypothetical protein [K04392]
  TRV_07105: hypothetical protein [K04371; EC 2.7.11.24]
  TRV_02393: MAP kinase MpkC [K04441; EC 2.7.11.24]
